Organism: Panstrongylus megistus. Proteins placed by automatic annotation (unreviewed entries).

Member: alkylglycerone-phosphate synthase (EC 2.5.1.26). Genes: A0A069DWA1
  a long chain fatty alcohol + a 1-acylglycerone 3-phosphate = a 1-O-alkylglycerone 3-phosphate + a long-chain fatty acid + H(+) [RHEA:36171]

Pathway: ether lipid biosynthesis (glycerolipid metabolism) in Panstrongylus megistus.
